Organism: Solanum tuberosum
Source: MapMan bin assignment (PLAZA 5.0)

Genes assigned to this bin (1):
- LOC102588843 (sm-like protein LSM8)

MapMan bin: RNA processing > pre-mRNA splicing > U6-associated LSm accessory ribonucleoprotein complex > component LSm8
Identifier: 16.2.3.8
Parent bin: RNA processing > pre-mRNA splicing > U6-associated LSm accessory ribonucleoprotein complex
